Pathway: Alanine, aspartate and glutamate metabolism - Thermosipho melanesiensis
KEGG pathway tme00250
Organism: Thermosipho melanesiensis (Prokaryotes > Bacteria > Thermotogota > Thermosipho)
The steps and any description are KEGG's general ones. This genome's genes are matched to them by orthology.
Class: Metabolism > Amino acid metabolism

[Reactions]
- L-Glutamate <=> Ammonia + 2-Oxoglutarate. L-Glutamate + NAD+ + H2O <=> 2-Oxoglutarate + Ammonia + NADH + H+ (R00243, EC 1.4.1.3). Catalysed by glutamate dehydrogenase (NAD(P)+): Tmel_0603, Tmel_0305.
- L-Glutamate <=> Ammonia + 2-Oxoglutarate. L-Glutamate + NADP+ + H2O <=> 2-Oxoglutarate + Ammonia + NADPH + H+ (R00248, EC 1.4.1.13, 1.4.1.3). Catalysed by glutamate dehydrogenase (NAD(P)+): Tmel_0603, Tmel_0305; glutamate synthase (NADPH) small chain: Tmel_1222, Tmel_1138.
- L-Glutamine + 2-Oxoglutarate => L-Glutamate. 2 L-Glutamate + NADP+ <=> L-Glutamine + 2-Oxoglutarate + NADPH + H+ (R00114, EC 1.4.1.13). Catalysed by glutamate synthase (NADPH) small chain: Tmel_1222, Tmel_1138.
- L-Glutamate => L-Glutamine. ATP + L-Glutamate + Ammonia <=> ADP + Orthophosphate + L-Glutamine (R00253, EC 6.3.1.2). Catalysed by glutamine synthetase: Tmel_0990, Tmel_1635.
- L-Glutamine => Ammonia + L-Glutamate. L-Glutamine + H2O <=> L-Glutamate + Ammonia (R00256, EC 3.5.1.2). Catalysed by phosphoribosylformylglycinamidine synthase subunit PurQ / glutaminase: Tmel_1235.
- L-Glutamine => D-Glucosamine 6-phosphate. L-Glutamine + D-Fructose 6-phosphate <=> L-Glutamate + D-Glucosamine 6-phosphate (R00768, EC 2.6.1.16). Catalysed by glutamine---fructose-6-phosphate transaminase (isomerizing): Tmel_0471, Tmel_0693.
- L-Glutamine => 5-Phosphoribosylamine. 5-Phosphoribosylamine + Diphosphate + L-Glutamate <=> L-Glutamine + 5-Phospho-alpha-D-ribose 1-diphosphate + H2O (R01072, EC 2.4.2.14). Catalysed by amidophosphoribosyltransferase: Tmel_0389.
- (S)-1-Pyrroline-5-carboxylate <=> L-Glutamate. (S)-1-Pyrroline-5-carboxylate + NAD+ + 2 H2O <=> L-Glutamate + NADH + H+ (R00707, EC 1.2.1.88). Catalysed by 1-pyrroline-5-carboxylate dehydrogenase: Tmel_0014.
- (S)-1-Pyrroline-5-carboxylate <=> L-Glutamate. (S)-1-Pyrroline-5-carboxylate + NADP+ + 2 H2O <=> L-Glutamate + NADPH + H+ (R00708, EC 1.2.1.88). Catalysed by 1-pyrroline-5-carboxylate dehydrogenase: Tmel_0014.
- L-Aspartate <=> Oxaloacetate. L-Aspartate + 2-Oxoglutarate <=> Oxaloacetate + L-Glutamate (R00355, EC 2.6.1.1). Catalysed by aspartate aminotransferase: Tmel_0376, Tmel_1242.
- L-Asparagine => L-Aspartate. L-Asparagine + H2O <=> L-Aspartate + Ammonia (R00485, EC 3.5.1.1). Catalysed by L-asparaginase: Tmel_0883.
- L-Aspartate => Fumarate. L-Aspartate <=> Fumarate + Ammonia (R00490, EC 4.3.1.1). Catalysed by aspartate ammonia-lyase: Tmel_1360.
- L-Aspartate <=> L-Asparagine. ATP + L-Aspartate + L-Glutamine + H2O <=> AMP + Diphosphate + L-Asparagine + L-Glutamate (R00578, EC 6.3.5.4). Catalysed by asparagine synthase (glutamine-hydrolysing): Tmel_0508.
- L-Aspartate => N6-(1,2-Dicarboxyethyl)-AMP. GTP + IMP + L-Aspartate <=> GDP + Orthophosphate + N6-(1,2-Dicarboxyethyl)-AMP (R01135, EC 6.3.4.4). Catalysed by adenylosuccinate synthase: Tmel_0313.
- N6-(1,2-Dicarboxyethyl)-AMP => Fumarate. N6-(1,2-Dicarboxyethyl)-AMP <=> Fumarate + AMP (R01083, EC 4.3.2.2). Catalysed by adenylosuccinate lyase: Tmel_1243.
- L-Aspartate => N-Carbamoyl-L-aspartate. Carbamoyl phosphate + L-Aspartate <=> Orthophosphate + N-Carbamoyl-L-aspartate (R01397, EC 2.1.3.2). Catalysed by aspartate carbamoyltransferase: Tmel_1193.

[Compounds on the reference map, across all species]
Ammonia; Pyruvate; L-Glutamate; 2-Oxoglutarate; Oxaloacetate; L-Alanine; Succinate; L-Aspartate; L-Glutamine; Fumarate; L-Asparagine; Carbamoyl phosphate; Succinate semialdehyde; 4-Aminobutanoate; D-Glucosamine 6-phosphate; D-Aspartate; N-Carbamoyl-L-aspartate; 2-Oxoglutaramate; N-Acetyl-L-aspartate; 2-Oxosuccinamate; 5-Phosphoribosylamine; N-(L-Arginino)succinate; N6-(1,2-Dicarboxyethyl)-AMP; (S)-1-Pyrroline-5-carboxylate
